N(7)-methylguanine-tRNA biosynthesis in Candidatus Midichloria mitochondrii IricVA

Class: tRNA modification. Proteins placed by automatic annotation (unreviewed entries).

Member: tRNA (guanine(46)-N(7))-methyltransferase (EC 2.1.1.33). Genes: trmB (midi_00071, F7XUP7)
  guanosine(46) in tRNA + S-adenosyl-L-methionine = N(7)-methylguanosine(46) in tRNA + S-adenosyl-L-homocysteine [RHEA:42708]
